Thiamine metabolism - Metarhizium brunneum
KEGG pathway mbrn00730
Organism: Metarhizium brunneum (Eukaryotes > Fungi > Ascomycetes > Sordariomycetes)
Genes are placed on KEGG's reference pathway by orthology. The organism may not use every step.
Class: Metabolism > Metabolism of cofactors and vitamins

Thiamine biosynthesis, pyridoxal-5P => TMP/thiamine/TPP (module M00898, complete in this genome)
Step 1: Glycine + NAD+ => ADP-5-ethyl-4-methylthiazole-2-carboxylate. NAD+ + Glycine + [Protein]-L-cysteine <=> ADP-5-ethyl-4-methylthiazole-2-carboxylate + Nicotinamide + [Protein]-dehydroalanine + 3 H2O (R10685, EC 2.4.2.60). Catalysed by cysteine-dependent adenosine diphosphate thiazole synthase: sti35 (26238893).
Step 2: ADP-5-ethyl-4-methylthiazole-2-carboxylate => 2-(2-Carboxy-4-methylthiazol-5-yl)ethyl phosphate. Reaction R10711. No gene is listed for this step.
Step 3: New starting compound: Pyridoxal phosphate => 4-Amino-2-methyl-5-(phosphooxymethyl)pyrimidine. Pyridoxal phosphate + L-Histidine <=> 4-Amino-2-methyl-5-(phosphooxymethyl)pyrimidine (R10686). Catalysed by pyrimidine precursor biosynthesis enzyme: nmt1 (26240001).
Step 4: 4-Amino-2-methyl-5-(phosphooxymethyl)pyrimidine => 4-Amino-5-hydroxymethyl-2-methylpyrimidine diphosphate. ATP + 4-Amino-2-methyl-5-(phosphooxymethyl)pyrimidine <=> ADP + 4-Amino-5-hydroxymethyl-2-methylpyrimidine diphosphate (R04509, EC 2.7.4.7). Catalysed by hydroxymethylpyrimidine/phosphomethylpyrimidine kinase / thiaminase: G6M90_00g041900 (26240094).
Step 5: 4-Amino-5-hydroxymethyl-2-methylpyrimidine diphosphate + 2-(2-Carboxy-4-methylthiazol-5-yl)ethyl phosphate => Thiamin monophosphate. 4-Amino-5-hydroxymethyl-2-methylpyrimidine diphosphate + 2-(2-Carboxy-4-methylthiazol-5-yl)ethyl phosphate <=> Thiamin monophosphate + Diphosphate + CO2 (R10712, EC 2.5.1.3). Catalysed by thiamine-phosphate diphosphorylase / hydroxyethylthiazole kinase: G6M90_00g014690 (26238498).
Step 6: Thiamin monophosphate => Thiamine. Thiamin monophosphate + H2O <=> Thiamine + Orthophosphate (R02135, EC 3.1.3.1, 3.1.3.2). Catalysed by alkaline phosphatase: PHO8_0 (26240111), PHO8_1 (26242304); acid phosphatase: PHO1 (26243367), G6M90_00g087780 (26244851).
Step 7: Thiamine => Thiamin diphosphate. ATP + Thiamine <=> AMP + Thiamin diphosphate (R00619, EC 2.7.6.2). Catalysed by thiamine pyrophosphokinase: TPK3 (26238923).

Further reactions
- 5-(2-Hydroxyethyl)-4-methylthiazole => 4-Methyl-5-(2-phosphooxyethyl)thiazole. ATP + 5-(2-Hydroxyethyl)-4-methylthiazole <=> ADP + 4-Methyl-5-(2-phosphooxyethyl)thiazole (R04448, EC 2.7.1.50). Catalysed by thiamine-phosphate diphosphorylase / hydroxyethylthiazole kinase: G6M90_00g014690.
- 4-Amino-5-hydroxymethyl-2-methylpyrimidine => 4-Amino-2-methyl-5-(phosphooxymethyl)pyrimidine. ATP + 4-Amino-5-hydroxymethyl-2-methylpyrimidine <=> ADP + 4-Amino-2-methyl-5-(phosphooxymethyl)pyrimidine (R03471, EC 2.7.1.49). Catalysed by hydroxymethylpyrimidine/phosphomethylpyrimidine kinase / thiaminase: G6M90_00g041900.
- 4-Amino-5-hydroxymethyl-2-methylpyrimidine diphosphate + 4-Methyl-5-(2-phosphooxyethyl)thiazole => Thiamin monophosphate. 4-Amino-5-hydroxymethyl-2-methylpyrimidine diphosphate + 4-Methyl-5-(2-phosphooxyethyl)thiazole <=> Diphosphate + Thiamin monophosphate (R03223, EC 2.5.1.3). Catalysed by thiamine-phosphate diphosphorylase / hydroxyethylthiazole kinase: G6M90_00g014690.
- Thiamin diphosphate => Thiamin triphosphate. Thiamin diphosphate + ADP <=> Thiamin triphosphate + AMP (R11319, EC 2.7.4.3). Catalysed by adenylate kinase: ADK1 (26241822).
- Thiamine => 4-Amino-5-hydroxymethyl-2-methylpyrimidine + 5-(2-Hydroxyethyl)-4-methylthiazole. Thiamine + H2O <=> 4-Amino-5-hydroxymethyl-2-methylpyrimidine + 5-(2-Hydroxyethyl)-4-methylthiazole + H+ (R02133, EC 3.5.99.2). Catalysed by hydroxymethylpyrimidine/phosphomethylpyrimidine kinase / thiaminase: G6M90_00g041900.
- 4-Amino-5-aminomethyl-2-methylpyrimidine => 4-Amino-5-hydroxymethyl-2-methylpyrimidine. 4-Amino-5-aminomethyl-2-methylpyrimidine + H2O <=> 4-Amino-5-hydroxymethyl-2-methylpyrimidine + Ammonia (R09993, EC 3.5.99.2). Catalysed by hydroxymethylpyrimidine/phosphomethylpyrimidine kinase / thiaminase: G6M90_00g041900.
- [Enzyme]-cysteine + L-Cysteine => [Enzyme]-S-sulfanylcysteine. [Enzyme]-cysteine + L-Cysteine <=> [Enzyme]-S-sulfanylcysteine + L-Alanine (R07460, EC 2.8.1.7). Catalysed by cysteine desulfurase: SUFS (26238805).

Modules complete in this genome
- Thiamine biosynthesis, pyridoxal-5P => TMP/thiamine/TPP (M00898)
